# Cellular respiration > oxidative phosphorylation > ATP synthase complex > peripheral MF1 subcomplex > subunit epsilon

Organism: Triticum turgidum
Source: MapMan bin assignment (PLAZA 5.0)

Genes assigned to this bin (3):
- TRITD3Bv1G171860
- TRITD5Av1G006780
- TRITD5Bv1G005610

Identifier: 2.4.6.2.6
Parent bin: Cellular respiration > oxidative phosphorylation > ATP synthase complex > peripheral MF1 subcomplex
